Organism: Ciceribacter ferrooxidans. Proteins placed by automatic annotation (unreviewed entries).

Sub-pathway: UMP from uracil
Step 1 of 1: uracil phosphoribosyltransferase (EC 2.4.2.9). Genes: upp (EUU22_16840, A0A4Q2SWI4)
  UMP + diphosphate = 5-phospho-alpha-D-ribose 1-diphosphate + uracil [RHEA:13017]

Pathway: UMP biosynthesis via salvage pathway (pyrimidine metabolism) in Ciceribacter ferrooxidans.
